L-valine biosynthesis in Falsihalocynthiibacter arcticus

Class: Amino-acid biosynthesis. Proteins placed by automatic annotation (unreviewed entries).

Sub-pathway: L-valine from pyruvate
Step 1 of 4: acetolactate synthase (EC 2.2.1.6). Genes: RC74_15515 (A0A126V2D0), RC74_15520 (A0A126V2H3)
  2 pyruvate + H(+) = (2S)-2-acetolactate + CO2 [RHEA:25249]
Step 2 of 4: ketol-acid reductoisomerase (NADP(+)) (EC 1.1.1.86); ketol-acid reductoisomerase [NAD(P)(+)] (EC 1.1.1.383). Genes: ilvC (RC74_00195, A0A126UV24)
  (2R)-2,3-dihydroxy-3-methylbutanoate + NADP(+) = (2S)-2-acetolactate + NADPH + H(+) [RHEA:22068]
  (2R,3R)-2,3-dihydroxy-3-methylpentanoate + NADP(+) = (S)-2-ethyl-2-hydroxy-3-oxobutanoate + NADPH + H(+) [RHEA:13493]
Step 3 of 4: dihydroxy-acid dehydratase (EC 4.2.1.9). Genes: ilvD (RC74_06380, A0A126UZS4)
  (2R,3R)-2,3-dihydroxy-3-methylpentanoate = (S)-3-methyl-2-oxopentanoate + H2O [RHEA:27694]
  (2R)-2,3-dihydroxy-3-methylbutanoate = 3-methyl-2-oxobutanoate + H2O [RHEA:24809]
Step 4 of 4: branched-chain-amino-acid transaminase (EC 2.6.1.42). Genes: ilvE (RC74_07195, A0A126UZE7)
  L-isoleucine + 2-oxoglutarate = (S)-3-methyl-2-oxopentanoate + L-glutamate [RHEA:24801]
  L-leucine + 2-oxoglutarate = 4-methyl-2-oxopentanoate + L-glutamate [RHEA:18321]
  L-valine + 2-oxoglutarate = 3-methyl-2-oxobutanoate + L-glutamate [RHEA:24813]
